A KEGG organism pathway
Organism: Cupriavidus cauae (Prokaryotes > Bacteria > Betaproteobacteria > Cupriavidus)
Genes are placed on KEGG's reference pathway by orthology. The organism may not use every step.

[Reactions]
Anthranilate => Anthraniloyl-CoA. ATP + Anthranilate + CoA <=> AMP + Diphosphate + Anthraniloyl-CoA (R00982, EC 6.2.1.32). Catalysed by 2-aminobenzoate-CoA ligase: KZ686_13540.
Anthraniloyl-CoA => 2-Amino-5-oxocyclohex-1-enecarbonyl-CoA. Anthraniloyl-CoA + Oxygen + 2 NADH + 2 H+ <=> 2-Amino-5-oxocyclohex-1-enecarbonyl-CoA + H2O + 2 NAD+ (R03998, EC 1.14.13.40). Catalysed by anthraniloyl-CoA monooxygenase: KZ686_13560.
Anthraniloyl-CoA => 2-Amino-5-oxocyclohex-1-enecarbonyl-CoA. Anthraniloyl-CoA + Oxygen + 2 NADPH + 2 H+ <=> 2-Amino-5-oxocyclohex-1-enecarbonyl-CoA + H2O + 2 NADP+ (R03999, EC 1.14.13.40). Catalysed by anthraniloyl-CoA monooxygenase: KZ686_13560.
Benzoyl phosphate => Benzoate. Benzoyl phosphate + H2O <=> Benzoate + Orthophosphate (R01421, EC 3.6.1.7). Catalysed by acylphosphatase: KZ686_01615.
Benzoate => Benzoyl-CoA. ATP + Benzoate + CoA <=> AMP + Diphosphate + Benzoyl-CoA (R01422, EC 6.2.1.25). Catalysed by benzoate-CoA ligase: KZ686_10295, KZ686_17600.
Phenol => 4-Hydroxybenzoate. 4-Hydroxybenzoate <=> Phenol + CO2 (R01238, EC 4.1.1.61). Catalysed by flavin prenyltransferase: KZ686_01800.
Nitrobenzene => Catechol. Nitrobenzene + Oxygen + NADH + H+ <=> Catechol + Nitrite + NAD+ (R07706, EC 1.14.12.23). Catalysed by naphthalene 1,2-dioxygenase ferredoxin component: KZ686_18775; naphthalene 1,2-dioxygenase ferredoxin reductase component: KZ686_18760.
Crotonoyl-CoA => (S)-3-Hydroxybutanoyl-CoA. (S)-3-Hydroxybutanoyl-CoA <=> Crotonoyl-CoA + H2O (R03026, EC 4.2.1.17). Catalysed by enoyl-CoA hydratase: KZ686_01520.
Benzamide => Benzoate. Benzamide + H2O <=> Benzoate + Ammonia (R05590, EC 3.5.1.4). Catalysed by amidase: KZ686_13775, KZ686_17455, KZ686_23895, KZ686_03925.
3-Hydroxyaminophenol <=> Aminohydroquinone (R06988, EC 5.4.4.3). Catalysed by 3-(hydroxyamino)phenol mutase: KZ686_13025.
3-Hydroxyaminophenol <=> 4-Aminocatechol (R09284, EC 5.4.4.3). Catalysed by 3-(hydroxyamino)phenol mutase: KZ686_13025.

The pathway described above: Aminobenzoate degradation - Cupriavidus cauae
KEGG pathway ccax00627
Class: Metabolism > Xenobiotics biodegradation and metabolism
